Chorismate biosynthesis in Campylobacter lari RM2100

Class: Metabolic intermediate biosynthesis. Proteins placed by automatic annotation (unreviewed entries).

Sub-pathway: chorismate from D-erythrose 4-phosphate and phosphoenolpyruvate
Step 4 of 7: shikimate dehydrogenase (NADP(+)) (EC 1.1.1.25). Genes: aroE (Cla_0492, B9KFK5)
  shikimate + NADP(+) = 3-dehydroshikimate + NADPH + H(+) [RHEA:17737]
Step 5 of 7: shikimate kinase (EC 2.7.1.71). Genes: aroK (Cla_0535, B9KFN4)
  shikimate + ATP = 3-phosphoshikimate + ADP + H(+) [RHEA:13121]
Step 6 of 7: 3-phosphoshikimate 1-carboxyvinyltransferase (EC 2.5.1.19). Genes: aroA (Cla_1192, B9KD75)
  3-phosphoshikimate + phosphoenolpyruvate = 5-O-(1-carboxyvinyl)-3-phosphoshikimate + phosphate [RHEA:21256]
Step 7 of 7: chorismate synthase (EC 4.2.3.5). Genes: aroC (Cla_1492, B9KE08)
  5-O-(1-carboxyvinyl)-3-phosphoshikimate = chorismate + phosphate [RHEA:21020]
